Organism: Lawsonella clevelandensis X1698, genome GCF_001281505.1 (Actinomycetota); 10 of 11 orthologous groups of one pathway present.

- IlvA, Threonine deaminase (COG1171; EC 4.3.1.19): AL705_RS07830 (WP_053962536.1, 428 aa)
  L-threonine = 2-oxobutanoate + NH4(+)
- IlvB, Acetolactate synthase large subunit (COG0028; EC 2.2.1.6): AL705_RS01395 (WP_082345285.1, 627 aa), AL705_RS05120 (WP_053962099.1, 587 aa)
  2 pyruvate + H(+) = (2S)-2-acetolactate + CO2
- IlvH, Acetolactate synthase small subunit (COG0440; EC 2.2.1.6): AL705_RS01390 (WP_053961488.1, 167 aa)
  2 pyruvate + H(+) = (2S)-2-acetolactate + CO2
- IlvC, Ketol-acid reductoisomerase (COG0059; EC 1.1.1.86): AL705_RS01385 (WP_053961487.1, 337 aa)
  (1) (2R)-2,3-dihydroxy-3-methylbutanoate + NADP(+) = (2S)-2-acetolactate + NADPH + H(+). (2) (2R,3R)-2,3-dihydroxy-3-methylpentanoate + NADP(+) = (S)-2-ethyl-2-hydroxy-3-oxobutanoate + NADPH + H(+)
- IlvD, Dihydroxyacid dehydratase (COG0129; EC 4.2.1.9): AL705_RS01400 (WP_053961489.1, 614 aa)
  (2R)-2,3-dihydroxy-3-methylbutanoate = 3-methyl-2-oxobutanoate + H2O
- LeuA, Isopropylmalate synthase (COG0119; EC 2.3.3.13): AL705_RS05600 (WP_053962181.1, 605 aa)
  3-methyl-2-oxobutanoate + acetyl-CoA + H2O = (2S)-2-isopropylmalate + CoA + H(+)
- LeuC, 3-isopropylmalate dehydratase large subunit (COG0065; EC 4.2.1.33): AL705_RS01335 (WP_053961481.1, 480 aa)
  (2R,3S)-3-isopropylmalate = (2S)-2-isopropylmalate
- LeuD, 3-isopropylmalate dehydratase small subunit (COG0066; EC 4.2.1.33): AL705_RS01330 (WP_053961480.1, 195 aa)
  (2R,3S)-3-isopropylmalate = (2S)-2-isopropylmalate
- IlvE, Branched-chain amino acid aminotransferase (COG0115; EC 2.6.1.42): AL705_RS06675 (WP_053962350.1, 874 aa), AL705_RS07575 (WP_053962491.1, 367 aa)
  L-leucine + 2-oxoglutarate = 4-methyl-2-oxopentanoate + L-glutamate
- AspB, Alanine aminotransferase (COG0436; EC 2.6.1.2): AL705_RS01815 (WP_053961554.1, 376 aa), AL705_RS05425 (WP_053962149.1, 407 aa)
  L-alanine + 2-oxoglutarate = pyruvate + L-glutamate
Not found in this genome: TyrB (COG1448)

Pathway or system: Isoleucine, leucine, valine biosynthesis.
